Valine, leucine, and isoleucine metabolism in Actinomadura rubrobrunea NBRC 15275
Subsystem of EMBL GEMs Actinomadura rubrobrunea NBRC 15275, a genome-scale metabolic model of Actinomadura rubrobrunea NBRC 15275. It holds 20 reactions and 19 genes.
The model file names no subsystems; reactions are grouped by the subsystem or pathway that their identifiers have in BiGG, VMH, KEGG or MetaCyc, so a group may be only a fragment of its pathway.

reaction | equation | compartment | EC | gene rule | PMID
3-hydroxyisobutyryl-CoA hydrolase | H2O + (S)-3-Hydroxyisobutyryl-CoA → CoA + H+ + 3-Hydroxy-2-methylpropanoate | cytosol | 3.1.2.4 | - | -
3-hydroxyisobutyrate dehydrogenase | NAD+ + 3-Hydroxy-2-methylpropanoate → H+ + NADH + (S)-Methylmalonate semialdehyde | cytosol | 1.1.1.35 | WP_067915090.1 | -
Acetolactate synthase | H+ + 2 Pyruvate → (S)-2-Acetolactate + CO2 | cytosol | 2.2.1.6 | (WP_067915891.1 and WP_083951160.1) or (WP_067915891.1 and WP_083951721.1) | -
Ketol-acid reductoisomerase (2,3-dihydroxy-3-methylbutanoate) | (R)-2,3-Dihydroxy-3-methylbutanoate + NADP+ ⇌ (S)-2-Acetolactate + H+ + NADPH | cytosol | 1.1.1.86 | WP_067915889.1 | -
Acyl CoA dehydrogenase  isobutyryl CoA | O2 + 2 Isobutyryl-CoA → 2 H2O + 2 2-Methylprop-2-enoyl-CoA | cytosol | 1.3.99.2 | WP_067915366.1 or WP_083951777.1 | -
Dihydroxy-acid dehydratase (2,3-dihydroxy-3-methylbutanoate) | (R)-2,3-Dihydroxy-3-methylbutanoate → 3-Methyl-2-oxobutanoate + H2O | cytosol | 4.2.1.9 | WP_067909976.1 or WP_067916816.1 | -
2-isopropylmalate synthase | 3-Methyl-2-oxobutanoate + Acetyl-CoA + H2O → 3-Carboxy-3-hydroxy-4-methylpentanoate + CoA + H+ | cytosol | 2.3.3.13 | WP_067915868.1 or WP_083951574.1 | -
2-isopropylmalate hydratase | 2-Isopropylmaleate + H2O ⇌ 3-Carboxy-3-hydroxy-4-methylpentanoate | cytosol | 4.2.1.33 | WP_067916439.1 and WP_067916440.1 | -
Valine dehydrogenase | H2O + NAD+ + L-Valine ⇌ 3-Methyl-2-oxobutanoate + H+ + NADH + Ammonium | cytosol | 1.4.1.23, 1.4.1.9 | WP_067917334.1 | -
Valine transaminase | 2-Oxoglutarate + L-Valine ⇌ 3-Methyl-2-oxobutanoate + L-Glutamate | cytosol | 2.6.1.6 | WP_067915869.1 or WP_083951350.1 | -
Isoleucine transaminase | 2-Oxoglutarate + L-Isoleucine ⇌ (S)-3-Methyl-2-oxopentanoate + L-Glutamate | cytosol | 2.6.1.42 | WP_067915869.1 or WP_083951350.1 | -
Leucine transaminase | 2-Oxoglutarate + L-Leucine ⇌ 4-Methyl-2-oxopentanoate + L-Glutamate | cytosol | 2.6.1.67 | WP_067915869.1 or WP_083951350.1 | -
L leucine dehydrogenase | H2O + L-Leucine + NAD+ ⇌ 4-Methyl-2-oxopentanoate + H+ + NADH + Ammonium | cytosol | 1.4.1.9 | WP_067917334.1 | -
3-isopropylmalate dehydrogenase | 3-Carboxy-2-hydroxy-4-methylpentanoate + NAD+ → 3-Carboxy-4-methyl-2-oxopentanoate + H+ + NADH | cytosol | 1.1.1.85 | WP_067915870.1 | -
2-Oxo-4-methyl-3-carboxypentanoate decarboxylation | 3-Carboxy-4-methyl-2-oxopentanoate + H+ → 4-Methyl-2-oxopentanoate + CO2 | cytosol | 1.1.1.85 | none (spontaneous) | -
3-isopropylmalate dehydratase | 3-Carboxy-2-hydroxy-4-methylpentanoate ⇌ 2-Isopropylmaleate + H2O | cytosol | 4.2.1.33 | WP_067916439.1 and WP_067916440.1 | -
L-threonine deaminase | L-Threonine → 2-Oxobutanoate + Ammonium | cytosol | 4.3.1.19 | WP_067914930.1 or WP_067918731.1 | -
2-aceto-2-hydroxybutanoate synthase | 2-Oxobutanoate + H+ + Pyruvate → (S)-2-Aceto-2-hydroxybutanoate + CO2 | cytosol | 2.2.1.6 | - | -
Ketol-acid reductoisomerase (2-Acetolactate) | (S)-2-Aceto-2-hydroxybutanoate + H+ + NADPH ⇌ (R)-2,3-Dihydroxy-3-methylpentanoate + NADP+ | cytosol | 1.1.1.86 | WP_067915889.1 | -
Dihydroxy-acid dehydratase (2,3-dihydroxy-3-methylpentanoate) | (R)-2,3-Dihydroxy-3-methylpentanoate → (S)-3-Methyl-2-oxopentanoate + H2O | cytosol | 4.2.1.9 | WP_067909976.1 or WP_067916816.1 | -

Genes: WP_067915891.1, WP_083951160.1, WP_083951721.1, WP_067915366.1, WP_083951777.1, WP_067909976.1, WP_067916816.1, WP_067915090.1, WP_067915869.1, WP_083951350.1, WP_067915870.1, WP_067916439.1, WP_067916440.1, WP_067915868.1, WP_083951574.1, WP_067915889.1, WP_067917334.1, WP_067914930.1, WP_067918731.1